(R)-pantothenate biosynthesis in Paenibacillus xylanivorans

Class: Cofactor biosynthesis. Proteins placed by automatic annotation (unreviewed entries).

Sub-pathway: (R)-pantoate from 3-methyl-2-oxobutanoate
Step 1 of 2: 3-methyl-2-oxobutanoate hydroxymethyltransferase (EC 2.1.2.11). Genes: panB (AMS66_10335, A0A0M9BPB9)
  (6R)-5,10-methylene-5,6,7,8-tetrahydrofolate + 3-methyl-2-oxobutanoate + H2O = 2-dehydropantoate + (6S)-5,6,7,8-tetrahydrofolate [RHEA:11824]
Step 2 of 2: 2-dehydropantoate 2-reductase (EC 1.1.1.169). Genes: AMS66_02895 (A0A0M9BTM0), AMS66_13165 (A0A0N0C4E4)
  (R)-pantoate + NADP(+) = 2-dehydropantoate + NADPH + H(+) [RHEA:16233]

Sub-pathway: beta-alanine from L-aspartate
Step 1 of 1: aspartate 1-decarboxylase (EC 4.1.1.11). Genes: panD (AMS66_10345, A0A0N0C4T8)
  L-aspartate + H(+) = beta-alanine + CO2 [RHEA:19497]

Sub-pathway: (R)-pantothenate from (R)-pantoate and beta-alanine
Step 1 of 1: pantoate--beta-alanine ligase (AMP-forming) (EC 6.3.2.1). Genes: panC (AMS66_10340, A0A0N0C4U3)
  (R)-pantoate + beta-alanine + ATP = (R)-pantothenate + AMP + diphosphate + H(+) [RHEA:10912]
